Organism: Wenxinia saemankumensis. Proteins placed by automatic annotation (unreviewed entries).

Member: L-erythrulose-1-phosphate isomerase (EC 5.3.1.33). Genes: SAMN05444417_0058 (A0A1M5ZY50), tpiA (SAMN05444417_1514, A0A1M6D4Y7)
  L-erythrulose 1-phosphate = D-erythrulose 4-phosphate [RHEA:49588]

Pathway: erythritol degradation (carbohydrate metabolism) in Wenxinia saemankumensis.
